Organism: Amphiprion ocellaris. Proteins placed by automatic annotation (unreviewed entries).

Sub-pathway: D-glyceraldehyde 3-phosphate and glycerone phosphate from D-glucose
Step 1 of 4: hexokinase (EC 2.7.1.1); glucokinase (EC 2.7.1.2). Genes: ENSAOCG00000009507.2 (A0A3Q1AW01), HK1 (A0A3Q1BYT5), GCK (A0A3Q1C568)
  D-glucose + ATP = D-glucose 6-phosphate + ADP + H(+) [RHEA:17825]
  a D-hexose + ATP = a D-hexose 6-phosphate + ADP + H(+) [RHEA:22740]
Step 1 of 4: hexokinase (EC 2.7.1.1); glucokinase (EC 2.7.1.2). Genes: HK2 (A0A3Q1BJ25)
  D-glucose + ATP = D-glucose 6-phosphate + ADP + H(+) [RHEA:17825]
  a D-hexose + ATP = a D-hexose 6-phosphate + ADP + H(+) [RHEA:22740]
  D-fructose + ATP = D-fructose 6-phosphate + ADP + H(+) [RHEA:16125]
Step 2 of 4: glucose-6-phosphate isomerase (EC 5.3.1.9). Genes: pgi (A0A3Q1AUS3)
  alpha-D-glucose 6-phosphate = beta-D-fructose 6-phosphate [RHEA:11816]
Step 3 of 4: 6-phosphofructokinase (EC 2.7.1.11). Genes: ENSAOCG00000003119.2 (A0A3Q1AHZ4), ENSAOCG00000006467.2 (A0A3Q1APN8), ENSAOCG00000013371.2 (A0A3Q1B4X9), ENSAOCG00000013524.2 (A0A3Q1B9V3), ENSAOCG00000002417.2 (A0A3Q1BW74)
  beta-D-fructose 6-phosphate + ATP = beta-D-fructose 1,6-bisphosphate + ADP + H(+) [RHEA:16109]
Step 4 of 4: fructose-bisphosphate aldolase (EC 4.1.2.13). Genes: ENSAOCG00000010711.2 (A0A3Q1AZR2), ALDOA (A0A3Q1BSV7), ENSAOCG00000007583.2 (A0A3Q1C683), ENSAOCG00000006588.2 (A0A3Q1C8Q4)
  beta-D-fructose 1,6-bisphosphate = D-glyceraldehyde 3-phosphate + dihydroxyacetone phosphate [RHEA:14729]

Sub-pathway: D-glyceraldehyde 3-phosphate from glycerone phosphate
Step 1 of 1: triose-phosphate isomerase (EC 5.3.1.1); methylglyoxal synthase (EC 4.2.3.3). Genes: ENSAOCG00000015806.2 (A0A3Q1BDC4)
  D-glyceraldehyde 3-phosphate = dihydroxyacetone phosphate [RHEA:18585]
  dihydroxyacetone phosphate = methylglyoxal + phosphate [RHEA:17937]

Sub-pathway: pyruvate from D-glyceraldehyde 3-phosphate
Step 1 of 5: glyceraldehyde-3-phosphate dehydrogenase (phosphorylating) (EC 1.2.1.12); glyceraldehyde-3-phosphate dehydrogenase (NAD(P)(+)) (phosphorylating) (EC 1.2.1.59). Genes: ENSAOCG00000033641.1 (A0A3Q1CPM7)
  D-glyceraldehyde 3-phosphate + phosphate + NAD(+) = (2R)-3-phospho-glyceroyl phosphate + NADH + H(+) [RHEA:10300]
Step 1 of 5: glyceraldehyde-3-phosphate dehydrogenase (phosphorylating) (EC 1.2.1.12); glyceraldehyde-3-phosphate dehydrogenase (NAD(P)(+)) (phosphorylating) (EC 1.2.1.59). Genes: GAPDH (A0A3Q1AUV2)
  D-glyceraldehyde 3-phosphate + phosphate + NAD(+) = (2R)-3-phospho-glyceroyl phosphate + NADH + H(+) [RHEA:10300]
  S-nitroso-L-cysteinyl-[GAPDH] + L-cysteinyl-[protein] = L-cysteinyl-[GAPDH] + S-nitroso-L-cysteinyl-[protein] [RHEA:66684]
Step 2 of 5: phosphoglycerate kinase (EC 2.7.2.3). Genes: ENSAOCG00000008652.2 (A0A3Q1AUG8)
  (2R)-3-phosphoglycerate + ATP = (2R)-3-phospho-glyceroyl phosphate + ADP [RHEA:14801]
Step 4 of 5: phosphopyruvate hydratase (EC 4.2.1.11). Genes: ENO3 (A0A3Q1BAG6), ENSAOCG00000012976.2 (A0A3Q1C3J0), ENO4 (A0A3Q1C5K5)
  (2R)-2-phosphoglycerate = phosphoenolpyruvate + H2O [RHEA:10164]
Step 5 of 5: pyruvate kinase (EC 2.7.1.40). Genes: ENSAOCG00000005623.2 (A0A3Q1ANZ4), ENSAOCG00000013979.2 (A0A3Q1CKA2), PKLR (A0A3Q1DDF9)
  pyruvate + ATP = phosphoenolpyruvate + ADP + H(+) [RHEA:18157]

Not placed at a step:
Other members. Genes: ENO2 (A0A3Q1AHX8)

Pathway: glycolysis (carbohydrate degradation) in Amphiprion ocellaris.
